Organism: Selaginella moellendorffii
Source: MapMan bin assignment (PLAZA 5.0)

Subunit A (1):
SMO200G0101

Subunit B (1):
SMO356G0312

MapMan bin: Cell cycle organisation > organellar DNA replication > DNA gyrase complex
Identifier: 13.5.3
Parent bin: Cell cycle organisation > organellar DNA replication
Child terms with annotated genes: Cell cycle organisation > organellar DNA replication > DNA gyrase complex > subunit A (1); Cell cycle organisation > organellar DNA replication > DNA gyrase complex > subunit B (1)
